Glutamate biosynthesis I

Organism: Brachypodium distachyon
Source: Plant Reactome R-BDI-1119596; GO: L-glutamate biosynthetic process (GO:0097054)

Inferred computationally, by protein orthology, from the curated rice pathway; names of forms and residue numbers follow that pathway's proteins.

Parent pathway: Amino acid biosynthesis

Steps:

Step 1: glutamate synthase (NADPH)
Reaction: L-Gln + 2OG + NADPH + H+ => 2 L-Glu + NADP+
Compartment: plastid stroma
Enzyme or catalyst: glutamate synthase (NADPH) [cytosol], glutamate synthase (NADPH) activity (EC 1.4.1.13)
Where:
  L-Gln = L-glutamine zwitterion
  2OG = 2-oxoglutarate(2-)
  L-Glu = L-glutamate(1-)
  glutamate synthase (NADPH) = any of LOC100841307, LOC100824351, LOC100842068, LOC100835569

Genes (4): LOC100824351, LOC100835569, LOC100841307, LOC100842068